Tp57577_TGAC_v2_gene37462 targets
Trifolium pratense, PlantRegMap

Method: promoter scan with the factor's binding motif, no further support

Genes with the motif in their promoter (235):
Tp57577_TGAC_v2_gene28529 Tp57577_TGAC_v2_gene5894 Tp57577_TGAC_v2_gene7408 Tp57577_TGAC_v2_gene6251 Tp57577_TGAC_v2_gene14833 Tp57577_TGAC_v2_gene19560 Tp57577_TGAC_v2_gene10619 Tp57577_TGAC_v2_gene29515 Tp57577_TGAC_v2_gene9447 Tp57577_TGAC_v2_gene35557 Tp57577_TGAC_v2_gene15768 Tp57577_TGAC_v2_gene19936 Tp57577_TGAC_v2_gene22750 Tp57577_TGAC_v2_gene6663 Tp57577_TGAC_v2_gene28917 Tp57577_TGAC_v2_gene8886 Tp57577_TGAC_v2_gene35441 Tp57577_TGAC_v2_gene11479 Tp57577_TGAC_v2_gene18374 Tp57577_TGAC_v2_gene7314 Tp57577_TGAC_v2_gene19690 Tp57577_TGAC_v2_gene7767 Tp57577_TGAC_v2_gene12741 Tp57577_TGAC_v2_gene5875 Tp57577_TGAC_v2_gene22378
Tp57577_TGAC_v2_gene27237 Tp57577_TGAC_v2_gene31352 Tp57577_TGAC_v2_gene21439 Tp57577_TGAC_v2_gene38206 Tp57577_TGAC_v2_gene35093 Tp57577_TGAC_v2_gene37537 Tp57577_TGAC_v2_gene34051 Tp57577_TGAC_v2_gene4028 Tp57577_TGAC_v2_gene17228 Tp57577_TGAC_v2_gene18735 Tp57577_TGAC_v2_gene10652 Tp57577_TGAC_v2_gene14170 Tp57577_TGAC_v2_gene14589 Tp57577_TGAC_v2_gene5220 Tp57577_TGAC_v2_gene25784 Tp57577_TGAC_v2_gene5083 Tp57577_TGAC_v2_gene14176 Tp57577_TGAC_v2_gene10919 Tp57577_TGAC_v2_gene35285 Tp57577_TGAC_v2_gene27445 Tp57577_TGAC_v2_gene20430 Tp57577_TGAC_v2_gene1199 Tp57577_TGAC_v2_gene27065 Tp57577_TGAC_v2_gene22289 Tp57577_TGAC_v2_gene8418
Tp57577_TGAC_v2_gene9509 Tp57577_TGAC_v2_gene24356 Tp57577_TGAC_v2_gene35277 Tp57577_TGAC_v2_gene1844 Tp57577_TGAC_v2_gene38955 Tp57577_TGAC_v2_gene19295 Tp57577_TGAC_v2_gene13003 Tp57577_TGAC_v2_gene10207 Tp57577_TGAC_v2_gene2995 Tp57577_TGAC_v2_gene21302 Tp57577_TGAC_v2_gene20902 Tp57577_TGAC_v2_gene34942 Tp57577_TGAC_v2_gene5407 Tp57577_TGAC_v2_gene27068 Tp57577_TGAC_v2_gene27130 Tp57577_TGAC_v2_gene28691 Tp57577_TGAC_v2_gene24104 Tp57577_TGAC_v2_gene4668 Tp57577_TGAC_v2_gene16619 Tp57577_TGAC_v2_gene14437 Tp57577_TGAC_v2_gene31753 Tp57577_TGAC_v2_gene15395 Tp57577_TGAC_v2_gene33256 Tp57577_TGAC_v2_gene18252 Tp57577_TGAC_v2_gene38294
Tp57577_TGAC_v2_gene20225 Tp57577_TGAC_v2_gene1652 Tp57577_TGAC_v2_gene3866 Tp57577_TGAC_v2_gene25431 Tp57577_TGAC_v2_gene23975 Tp57577_TGAC_v2_gene5429 Tp57577_TGAC_v2_gene14048 Tp57577_TGAC_v2_gene21547 Tp57577_TGAC_v2_gene19508 Tp57577_TGAC_v2_gene18053 Tp57577_TGAC_v2_gene31618 Tp57577_TGAC_v2_gene6721 Tp57577_TGAC_v2_gene26867 Tp57577_TGAC_v2_gene4714 Tp57577_TGAC_v2_gene17213 Tp57577_TGAC_v2_gene34733 Tp57577_TGAC_v2_gene26819 Tp57577_TGAC_v2_gene19089 Tp57577_TGAC_v2_gene22922 Tp57577_TGAC_v2_gene9848 Tp57577_TGAC_v2_gene53 Tp57577_TGAC_v2_gene22694 Tp57577_TGAC_v2_gene11699 Tp57577_TGAC_v2_gene4071 Tp57577_TGAC_v2_gene36472
Tp57577_TGAC_v2_gene3152 Tp57577_TGAC_v2_gene33385 Tp57577_TGAC_v2_gene11943 Tp57577_TGAC_v2_gene17367 Tp57577_TGAC_v2_gene19722 Tp57577_TGAC_v2_gene26716 Tp57577_TGAC_v2_gene33668 Tp57577_TGAC_v2_gene9507 Tp57577_TGAC_v2_gene16460 Tp57577_TGAC_v2_gene5904 Tp57577_TGAC_v2_gene38919 Tp57577_TGAC_v2_gene26069 Tp57577_TGAC_v2_gene27045 Tp57577_TGAC_v2_gene18209 Tp57577_TGAC_v2_gene5971 Tp57577_TGAC_v2_gene16153 Tp57577_TGAC_v2_gene20598 Tp57577_TGAC_v2_gene28403 Tp57577_TGAC_v2_gene8237 Tp57577_TGAC_v2_gene36345 Tp57577_TGAC_v2_gene26007 Tp57577_TGAC_v2_gene24089 Tp57577_TGAC_v2_gene19645 Tp57577_TGAC_v2_gene19943 Tp57577_TGAC_v2_gene34642
Tp57577_TGAC_v2_gene17081 Tp57577_TGAC_v2_gene6534 Tp57577_TGAC_v2_gene22340 Tp57577_TGAC_v2_gene40508 Tp57577_TGAC_v2_gene30177 Tp57577_TGAC_v2_gene5435 Tp57577_TGAC_v2_gene18543 Tp57577_TGAC_v2_gene858 Tp57577_TGAC_v2_gene2149 Tp57577_TGAC_v2_gene20050 Tp57577_TGAC_v2_gene18137 Tp57577_TGAC_v2_gene11127 Tp57577_TGAC_v2_gene31292 Tp57577_TGAC_v2_gene6586 Tp57577_TGAC_v2_gene11597 Tp57577_TGAC_v2_gene30244 Tp57577_TGAC_v2_gene24068 Tp57577_TGAC_v2_gene28118 Tp57577_TGAC_v2_gene13214 Tp57577_TGAC_v2_gene9992 Tp57577_TGAC_v2_gene36961 Tp57577_TGAC_v2_gene36778 Tp57577_TGAC_v2_gene3194 Tp57577_TGAC_v2_gene9915 Tp57577_TGAC_v2_gene11711
Tp57577_TGAC_v2_gene4339 Tp57577_TGAC_v2_gene22296 Tp57577_TGAC_v2_gene14207 Tp57577_TGAC_v2_gene3989 Tp57577_TGAC_v2_gene3413 Tp57577_TGAC_v2_gene24152 Tp57577_TGAC_v2_gene39755 Tp57577_TGAC_v2_gene32941 Tp57577_TGAC_v2_gene3942 Tp57577_TGAC_v2_gene12714 Tp57577_TGAC_v2_gene22513 Tp57577_TGAC_v2_gene364 Tp57577_TGAC_v2_gene15606 Tp57577_TGAC_v2_gene25386 Tp57577_TGAC_v2_gene1351 Tp57577_TGAC_v2_gene40490 Tp57577_TGAC_v2_gene19648 Tp57577_TGAC_v2_gene35602 Tp57577_TGAC_v2_gene5868 Tp57577_TGAC_v2_gene35991 Tp57577_TGAC_v2_gene30877 Tp57577_TGAC_v2_gene568 Tp57577_TGAC_v2_gene18800 Tp57577_TGAC_v2_gene15669 Tp57577_TGAC_v2_gene13643
Tp57577_TGAC_v2_gene32837 Tp57577_TGAC_v2_gene15121 Tp57577_TGAC_v2_gene25737 Tp57577_TGAC_v2_gene10489 Tp57577_TGAC_v2_gene26787 Tp57577_TGAC_v2_gene11728 Tp57577_TGAC_v2_gene18723 Tp57577_TGAC_v2_gene19404 Tp57577_TGAC_v2_gene6957 Tp57577_TGAC_v2_gene6606 Tp57577_TGAC_v2_gene18386 Tp57577_TGAC_v2_gene24863 Tp57577_TGAC_v2_gene9593 Tp57577_TGAC_v2_gene5781 Tp57577_TGAC_v2_gene24138 Tp57577_TGAC_v2_gene8759 Tp57577_TGAC_v2_gene39735 Tp57577_TGAC_v2_gene13701 Tp57577_TGAC_v2_gene20173 Tp57577_TGAC_v2_gene11143 Tp57577_TGAC_v2_gene26451 Tp57577_TGAC_v2_gene19968 Tp57577_TGAC_v2_gene31053 Tp57577_TGAC_v2_gene35848 Tp57577_TGAC_v2_gene35874
Tp57577_TGAC_v2_gene11886 Tp57577_TGAC_v2_gene8769 Tp57577_TGAC_v2_gene24176 Tp57577_TGAC_v2_gene28278 Tp57577_TGAC_v2_gene13864 Tp57577_TGAC_v2_gene30192 Tp57577_TGAC_v2_gene17061 Tp57577_TGAC_v2_gene36798 Tp57577_TGAC_v2_gene19742 Tp57577_TGAC_v2_gene9729 Tp57577_TGAC_v2_gene30831 Tp57577_TGAC_v2_gene16259 Tp57577_TGAC_v2_gene20491 Tp57577_TGAC_v2_gene1513 Tp57577_TGAC_v2_gene4629 Tp57577_TGAC_v2_gene27238 Tp57577_TGAC_v2_gene29744 Tp57577_TGAC_v2_gene27312 Tp57577_TGAC_v2_gene28784 Tp57577_TGAC_v2_gene4019 Tp57577_TGAC_v2_gene23204 Tp57577_TGAC_v2_gene25559 Tp57577_TGAC_v2_gene34842 Tp57577_TGAC_v2_gene28106 Tp57577_TGAC_v2_gene19422
Tp57577_TGAC_v2_gene30259 Tp57577_TGAC_v2_gene10976 Tp57577_TGAC_v2_gene11817 Tp57577_TGAC_v2_gene4688 Tp57577_TGAC_v2_gene10210 Tp57577_TGAC_v2_gene18745 Tp57577_TGAC_v2_gene16707 Tp57577_TGAC_v2_gene4064 Tp57577_TGAC_v2_gene30871 Tp57577_TGAC_v2_gene38038
